Organism: Acinetobacter variabilis. Proteins placed by automatic annotation (unreviewed entries).

Sub-pathway: 1-deoxy-D-xylulose 5-phosphate from D-glyceraldehyde 3-phosphate and pyruvate
Step 1 of 1: 1-deoxy-D-xylulose-5-phosphate synthase (EC 2.2.1.7). Genes: dxs (F969_03593, N8VCL8)
  D-glyceraldehyde 3-phosphate + pyruvate + H(+) = 1-deoxy-D-xylulose 5-phosphate + CO2 [RHEA:12605]

Pathway: 1-deoxy-D-xylulose 5-phosphate biosynthesis (metabolic intermediate biosynthesis) in Acinetobacter variabilis.
